Photosynthesis > photophosphorylation > chlororespiration > NADH dehydrogenase-like (NDH) complex > assembly and maintenance > assembly factor (PQL3)
Glycine max, MapMan bin assignment (MapMan store resource 533)

Identifier: 1.1.8.1.6.11
Parent bin: Photosynthesis > photophosphorylation > chlororespiration > NADH dehydrogenase-like (NDH) complex > assembly and maintenance

Genes assigned to this bin (2):
- LOC100784902 (oxygen-evolving enhancer protein 3-1, chloroplastic-like)
- LOC100811804 (psbQ-like protein 3, chloroplastic)
